Glycerol degradation via glycerol kinase pathway in Virgibacillus phasianinus

Class: Polyol metabolism. Proteins placed by automatic annotation (unreviewed entries).

Sub-pathway: sn-glycerol 3-phosphate from glycerol
Step 1 of 1: glycerol kinase (EC 2.7.1.30). Genes: glpK (CFK37_10775, A0A220U460)
  glycerol + ATP = sn-glycerol 3-phosphate + ADP + H(+) [RHEA:21644]

Sub-pathway: glycerone phosphate from sn-glycerol 3-phosphate (anaerobic route)
Step 1 of 1: glycerol-3-phosphate dehydrogenase (EC 1.1.5.3). Genes: CFK37_11605 (A0A220U380), CFK37_09330 (A0A220U3P0)
  a quinone + sn-glycerol 3-phosphate = dihydroxyacetone phosphate + a quinol [RHEA:18977]
